Organism: Streptococcus henryi. Proteins placed by automatic annotation (unreviewed entries).

Sub-pathway: D-fructose 6-phosphate from N-acetylneuraminate
Step 5 of 5: glucosamine-6-phosphate deaminase (EC 3.5.99.6). Genes: nagB (SAMN02910293_00815, A0A1G6B617)
  alpha-D-glucosamine 6-phosphate + H2O = beta-D-fructose 6-phosphate + NH4(+) [RHEA:12172]

Pathway: N-acetylneuraminate degradation (amino-sugar metabolism) in Streptococcus henryi.
